One subsystem of EMBL GEMs Roseobacter denitrificans OCh 114, a genome-scale metabolic model of Roseobacter denitrificans OCh 114: 5 reactions and 4 genes.
The model file names no subsystems; reactions are grouped by the subsystem or pathway that their identifiers have in BiGG, VMH, KEGG or MetaCyc, so a group may be only a fragment of its pathway.

- CoA + 4 H+ + O-Succinylbenzoyl-CoA ⇌ Succinyl-CoA + Benzoyl-CoA in the cytosol. Benzoylsuccinyl-CoA thiolase, no gene assigned.
- 4-Hydroxybenzoate + Succinyl-CoA ⇌ Succinate + 4 hydroxybenoyl CoA in the cytosol. Succinyl:4-hydroxybenzoate CoA transferase, no gene assigned.
- 6 H+ + 4 hydroxybenoyl CoA + Ferredoxin (reduced form 4:2) → H2O + Benzoyl-CoA + Ferredoxin (oxidized form 4:2) in the cytosol. 4-hydroxybenzoylCoA reducatse, encoded by WP_011566595.1 and WP_011567784.1 and WP_011655442.1.
- H2O + NAD+ + Benzaldehyde → 2 H+ + NADH + Benzoate in the cytosol. Benzaldehyde dehydrogenase (EC 1.2.1.29), encoded by WP_011568384.1.
- H2O + NAD+ + 4-Hydroxybenzaldehyde → 4-Hydroxybenzoate + 2 H+ + NADH in the cytosol. VNDH 2 (EC 1.2.1.64), encoded by WP_011568384.1.

Subsystem: Aromatic Compound degradation